# Glutathione metabolism - Bdellovibrio reynosensis
KEGG pathway brey00480
Organism: Bdellovibrio reynosensis (Prokaryotes > Bacteria > Bdellovibrionota > Bdellovibrio)
Derived from the reference map by orthology, which does not show that the pathway is active here.
Only part of this genome's gene assignments is listed here.
Class: Metabolism > Metabolism of other amino acids

Reactions
L-Glutamate => gamma-L-Glutamyl-L-cysteine. ATP + L-Glutamate + L-Cysteine <=> ADP + Orthophosphate + gamma-L-Glutamyl-L-cysteine (R00894, EC 6.3.2.2). Catalysed by glutamate---cysteine ligase: gshA (MNR06_12715).
Glutathione => Glutathione disulfide. Hydrogen peroxide + 2 Glutathione <=> Glutathione disulfide + 2 H2O (R00274, EC 1.11.1.9). Catalysed by glutathione peroxidase: MNR06_03750, MNR06_09490.
Cys-Gly => Glycine + L-Cysteine. Cys-Gly + H2O <=> L-Cysteine + Glycine (R00899, EC 3.4.11.1, 3.4.11.2). Catalysed by leucyl aminopeptidase: MNR06_12735; aminopeptidase N: pepN (MNR06_01440).
R-S-Cysteinylglycine => S-Substituted L-cysteine + Glycine. R-S-Cysteinylglycine + H2O <=> S-Substituted L-cysteine + Glycine (R04951, EC 3.4.11.1, 3.4.11.2). Catalysed by leucyl aminopeptidase: MNR06_12735; aminopeptidase N: pepN.
NADP+ => NADPH. Isocitrate + NADP+ <=> 2-Oxoglutarate + CO2 + NADPH + H+ (R00267, EC 1.1.1.42). Catalysed by isocitrate dehydrogenase: MNR06_12900.
Putrescine => Spermidine. S-Adenosylmethioninamine + Putrescine <=> 5'-Methylthioadenosine + Spermidine (R01920, EC 2.5.1.16). Catalysed by spermidine synthase: speE (MNR06_13370).
Cadaverine => Aminopropylcadaverine. S-Adenosylmethioninamine + Cadaverine <=> 5'-Methylthioadenosine + Aminopropylcadaverine (R08359, EC 2.5.1.16). Catalysed by spermidine synthase: speE.
